A KEGG organism pathway
Organism: Rahnella aquatilis CIP 78.65 = ATCC 33071 (Prokaryotes > Bacteria > Enterobacteria > Rahnella)
Genes are placed on KEGG's reference pathway by orthology. The organism may not use every step.

## Reaction sequence 1
1) D-Glyceraldehyde 3-phosphate + Pyruvate <=> 1-Deoxy-D-xylulose 5-phosphate. Pyruvate + D-Glyceraldehyde 3-phosphate <=> 1-Deoxy-D-xylulose 5-phosphate + CO2 (R05636, EC 2.2.1.7). Catalysed by 1-deoxy-D-xylulose-5-phosphate synthase: Rahaq2_3450.
2) 1-Deoxy-D-xylulose 5-phosphate => 2-C-Methyl-D-erythritol 4-phosphate. 2-C-Methyl-D-erythritol 4-phosphate + NADP+ <=> 1-Deoxy-D-xylulose 5-phosphate + NADPH + H+ (R05688, EC 1.1.1.267). Catalysed by 1-deoxy-D-xylulose-5-phosphate reductoisomerase: Rahaq2_0930.
3) 2-C-Methyl-D-erythritol 4-phosphate => 4-(Cytidine 5'-diphospho)-2-C-methyl-D-erythritol. 2-C-Methyl-D-erythritol 4-phosphate + CTP <=> 4-(Cytidine 5'-diphospho)-2-C-methyl-D-erythritol + Diphosphate (R05633, EC 2.7.7.60). Catalysed by 2-C-methyl-D-erythritol 4-phosphate cytidylyltransferase: Rahaq2_0697.
4) 4-(Cytidine 5'-diphospho)-2-C-methyl-D-erythritol => 2-Phospho-4-(cytidine 5'-diphospho)-2-C-methyl-D-erythritol. 4-(Cytidine 5'-diphospho)-2-C-methyl-D-erythritol + ATP <=> 2-Phospho-4-(cytidine 5'-diphospho)-2-C-methyl-D-erythritol + ADP (R05634, EC 2.7.1.148). Catalysed by 4-diphosphocytidyl-2-C-methyl-D-erythritol kinase: Rahaq2_2381.
5) 2-Phospho-4-(cytidine 5'-diphospho)-2-C-methyl-D-erythritol => 2-C-Methyl-D-erythritol 2,4-cyclodiphosphate. 2-Phospho-4-(cytidine 5'-diphospho)-2-C-methyl-D-erythritol <=> 2-C-Methyl-D-erythritol 2,4-cyclodiphosphate + CMP (R05637, EC 4.6.1.12). Catalysed by 2-C-methyl-D-erythritol 2,4-cyclodiphosphate synthase: Rahaq2_0698.
6) 2-C-Methyl-D-erythritol 2,4-cyclodiphosphate => 1-Hydroxy-2-methyl-2-butenyl 4-diphosphate. 2-C-Methyl-D-erythritol 2,4-cyclodiphosphate + 2 Reduced ferredoxin <=> 1-Hydroxy-2-methyl-2-butenyl 4-diphosphate + H2O + 2 Oxidized ferredoxin (R08689, EC 1.17.7.1). Catalysed by (E)-4-hydroxy-3-methylbut-2-enyl-diphosphate synthase: Rahaq2_1112. Alternatively: 1-Hydroxy-2-methyl-2-butenyl 4-diphosphate + H2O + Oxidized flavodoxin <=> 2-C-Methyl-D-erythritol 2,4-cyclodiphosphate + Reduced flavodoxin (R10859, EC 1.17.7.3). Catalysed by (E)-4-hydroxy-3-methylbut-2-enyl-diphosphate synthase: Rahaq2_1112.
7) 1-Hydroxy-2-methyl-2-butenyl 4-diphosphate => Isopentenyl diphosphate. 1-Hydroxy-2-methyl-2-butenyl 4-diphosphate + 2 Reduced ferredoxin + 2 H+ <=> Isopentenyl diphosphate + 2 Oxidized ferredoxin + H2O (R05884, EC 1.17.7.4). Catalysed by 4-hydroxy-3-methylbut-2-en-1-yl diphosphate reductase: Rahaq2_3877.
8) Isopentenyl diphosphate <=> Dimethylallyl diphosphate (R01123, EC 5.3.3.2). Catalysed by isopentenyl-diphosphate Delta-isomerase: Rahaq2_4634.

## Reaction sequence 2 (genes listed for only part of it)
1) Dimethylallyl diphosphate + Isopentenyl diphosphate => Geranyl diphosphate. Dimethylallyl diphosphate + Isopentenyl diphosphate <=> Diphosphate + Geranyl diphosphate (R01658, EC 2.5.1.1). Catalysed by farnesyl diphosphate synthase: Rahaq2_3449.
2) Geranyl diphosphate + Isopentenyl diphosphate => trans,trans-Farnesyl diphosphate. Geranyl diphosphate + Isopentenyl diphosphate <=> Diphosphate + trans,trans-Farnesyl diphosphate (R02003, EC 2.5.1.10). Catalysed by farnesyl diphosphate synthase: Rahaq2_3449.
3) trans,trans-Farnesyl diphosphate + Isopentenyl diphosphate => Geranylgeranyl diphosphate. Reaction R02061. No gene is listed for this step.

## Further reactions
* trans-Anhydromevalonate 5-phosphate => Isopentenyl phosphate. trans-Anhydromevalonate 5-phosphate <=> Isopentenyl phosphate + CO2 (R12895, EC 4.1.1.126). Catalysed by flavin prenyltransferase: Rahaq2_1309.
* 1-Hydroxy-2-methyl-2-butenyl 4-diphosphate => Dimethylallyl diphosphate. Dimethylallyl diphosphate + 2 Oxidized ferredoxin + H2O <=> 1-Hydroxy-2-methyl-2-butenyl 4-diphosphate + 2 Reduced ferredoxin + 2 H+ (R08210, EC 1.17.7.4). Catalysed by 4-hydroxy-3-methylbut-2-en-1-yl diphosphate reductase: Rahaq2_3877.
* trans,trans-Farnesyl diphosphate => di-trans,poly-cis-Undecaprenyl diphosphate. trans,trans-Farnesyl diphosphate + 8 Isopentenyl diphosphate <=> di-trans,poly-cis-Undecaprenyl diphosphate + 8 Diphosphate (R06447, EC 2.5.1.31). Catalysed by undecaprenyl diphosphate synthase: Rahaq2_0931.
* trans,trans-Farnesyl diphosphate => all-trans-Octaprenyl diphosphate. trans,trans-Farnesyl diphosphate + 5 Isopentenyl diphosphate <=> all-trans-Octaprenyl diphosphate + 5 Diphosphate (R09248, EC 2.5.1.90). Catalysed by octaprenyl-diphosphate synthase: Rahaq2_0495.

The pathway described above: Terpenoid backbone biosynthesis - Rahnella aquatilis CIP 78.65 = ATCC 33071
KEGG pathway raq00900
Class: Metabolism > Metabolism of terpenoids and polyketides

Terpenoids, also known as isoprenoids, are a large class of natural products consisting of isoprene (C5) units. There are two biosynthetic pathways, the mevalonate pathway and the non-mevalonate pathway or the MEP/DOXP pathway, for the terpenoid building blocks: isopentenyl diphosphate (IPP) and dimethylallyl diphosphate (DMAPP). The action of prenyltransferases then generates higher-order building blocks: geranyl diphosphate (GPP), farsenyl diphosphate (FPP), and geranylgeranyl diphosphate (GGPP), which are the precursors of monoterpenoids (C10), sesquiterpenoids (C15), and diterpenoids (C20), respectively. Condensation of these building blocks gives rise to the precursors of sterols (C30) and carotenoids (C40). The MEP/DOXP pathway is absent in higher animals and fungi, but in green plants the MEP/DOXP and mevalonate pathways co-exist in separate cellular compartments. The MEP/DOXP pathway, operating in the plastids, is responsible for the formation of essential oil monoterpenes and linalyl acetate, some sesquiterpenes, diterpenes, and carotenoids and phytol. The mevalonate pathway, operating in the cytosol, gives rise to triterpenes, sterols, and most sesquiterpenes.

## Modules complete in this genome
* C10-C20 isoprenoid biosynthesis, bacteria (M00364)
* C5 isoprenoid biosynthesis, non-mevalonate pathway (M00096)
